Taurine and hypotaurine metabolism - Vagococcus xieshaowenii
KEGG pathway vac00430
Organism: Vagococcus xieshaowenii (Prokaryotes > Bacteria > Bacilli > Vagococcus)
The steps and any description are KEGG's general ones. This genome's genes are matched to them by orthology.
Only part of this genome's gene assignments is listed here.
Class: Metabolism > Metabolism of other amino acids

[Reactions]
  Acetyl-CoA <=> Acetyl phosphate. Acetyl-CoA + Orthophosphate <=> CoA + Acetyl phosphate (R00230, EC 2.3.1.8). Catalysed by phosphate acetyltransferase: pta (E4Z98_08620).
  L-Alanine <=> Pyruvate. L-Alanine + NAD+ + H2O <=> Pyruvate + Ammonia + NADH + H+ (R00396, EC 1.4.1.1). Catalysed by alanine dehydrogenase: ald (E4Z98_00175), ald (E4Z98_02160).

[Modules complete in this genome]
  Phosphate acetyltransferase-acetate kinase pathway, acetyl-CoA => acetate (M00579)
